A KEGG organism pathway
Organism: Ligilactobacillus agilis (Prokaryotes > Bacteria > Bacilli > Ligilactobacillus)
The steps and any description are KEGG's general ones. This genome's genes are matched to them by orthology.

## Interactions and regulation (reference wiring, genes placed by orthology)
- BEN83_02790 [iscS]/BEN83_05675 [iscS] activates BEN83_02795 [thiI].

## Genes
- BEN83_02790: aminotransferase V [K04487; EC 2.8.1.7]
- BEN83_05675: cysteine desulfurase NifS [K04487; EC 2.8.1.7]
- BEN83_05665: tRNA 2-thiouridine(34) synthase MnmA [K00566; EC 2.8.1.13]
- BEN83_02795: tRNA 4-thiouridine(8) synthase ThiI [K03151; EC 2.8.1.4]

The pathway described above: Sulfur relay system - Ligilactobacillus agilis
KEGG pathway lagl04122
Class: Genetic Information Processing > Folding, sorting and degradation

Ubiquitin and ubiquitin-like proteins (Ubls) are signalling messengers that control many cellular functions, such as cell proliferation, apoptosis, and DNA repair. It is suggested that Ub-protein modification evolved from prokaryotic sulfurtransfer systems. Molybdenum cofactor (Moco) and thiamin are sulfur-containing cofactors whose biosynthesis includes a key sulfur transfer step that uses unique sulfur carrier proteins, MoaD and ThiS. Ubiquitin, MoaD, and ThiS are all structurally related proteins whose C-termini are activated through adenylation by homologous E1-like enzymes. s2T biosynthesis may share similar chemistry with Moco and thiamin synthesis. In Saccharomyces cerevisiae, Urm1 and Uba4 function as part of a ubl protein conjugation system, though they have sequence homology to bacterial sulfur-transfer enzymes and the ability to function in sulfur transfer.
